A KEGG organism pathway
Organism: Pogona vitticeps (central bearded dragon) (Eukaryotes > Animals > Reptiles > Squamata)
Projected from a reference pathway through KEGG orthologs, so not all of it need apply to this organism.

[Interactions and regulation (reference wiring, genes placed by orthology)]
  TNFSF10 activates 110072186 [TNFRSF10A_B]/110076554 [TNFRSF10A_B].
  110072186 [TNFRSF10A_B]/110076554 [TNFRSF10A_B] activates FADD.
  FADD activates 110089021 [CASP10].
  110089021 [CASP10] activates BID.
  FASLG activates FAS.
  FAS activates FADD and DAXX.
  DAXX activates MAP3K5.
  MAP3K5 activates MAPK9/MAPK10/MAPK8 by phosphorylation.
  MAPK9/MAPK10/MAPK8 inhibits BCL2L1 and BCL2 by phosphorylation.
  MAPK9/MAPK10/MAPK8 activates BID.
  MAPK9/MAPK10/MAPK8 activates BAD, JUN and FOS by phosphorylation.
  BAD inhibits BCL2.
  BCL2 inhibits 110078506 [BAX]/110078547 [BAX] and BAK1.
  BCL2L1 inhibits 110078506 [BAX]/110078547 [BAX] and BAK1.
  FOS induces expression of TP53, FAS, FASLG and BCL2L11.
  JUN induces expression of TP53, FAS, FASLG and BCL2L11.
  CFLAR inhibits 110089021 [CASP10].
  The complex of TRAF2 + ERN1 activates MAP3K5.
  EIF2AK3 phosphorylates EIF2S1.
  EIF2S1 activates ATF4.
  ATF4 induces expression of DDIT3.
  DDIT3 indirectly inhibits BCL2L1 and BCL2.
  Calcium cation activates CAPN1/CAPN11/CAPN2.
  TNF activates 110076953 [TNFRSF1A].
  110076953 [TNFRSF1A] activates the complex of FADD + TRADD and the complex of TRAF2 + RIPK1 + TRADD.
  The complex of FADD + TRADD activates 110089021 [CASP10].
  TRAF2 activates DAB2IP and MAP3K14.
  DAB2IP activates MAP3K5.
  MAP3K14 activates CHUK/IKBKB/IKBKG by phosphorylation.
  CHUK/IKBKB/IKBKG phosphorylates NFKBIA.
  NFKBIA dissociates from NFKB1/RELA.
  NFKB1/RELA induces expression of PTPN13, CFLAR, BIRC2/XIAP/BIRC5, GADD45B/GADD45A/GADD45G, TRAF1/TRAF2, BCL2L1 and BCL2A1.
  The complex of CASP2 + PIDD1 activates BID.
  CTSB group (CTSB, CTSC, CTSD, CTSF, CTSH, CTSK, CTSL, CTSO, CTSS, CTSW, CTSZ, 110078570 [CTSD], 110079244 [CTSL], 110079295 [CTSL], 110079320 [CTSL], 110079322 [CTSL]) inhibits BCL2L1, BCL2 and BIRC2/XIAP/BIRC5.
  CTSB group activates BID.
  BIRC2/XIAP/BIRC5 inhibits CASP9, CASP3 and CASP7/110084328 [CASP7].
  CASP7/110084328 [CASP7] inhibits PARP1 group (PARP1, PARP2, PARP4, PARP3) and ACTB group (ACTB, ACTG1, 110084444 [ACTB_G1], 110084467 [ACTB_G1], 110084468 [ACTB_G1]).
  CASP3 inhibits SPTAN1, PARP1 group, DFFA and ACTB group.
  CASP9 inhibits PARP1 group.
  CASP9 activates CASP6, CASP3 and CASP7/110084328 [CASP7].
  CASP6 inhibits LMNA group (LMNA, LMNB1, LMNB2, 110077295 [LMNA]) and ACTB group.
  MCL1 inhibits BCL2L11.
  BCL2L11 inhibits BCL2L1 and BCL2.
  BCL2L11 activates 110078506 [BAX]/110078547 [BAX].
  DIABLO inhibits BIRC2/XIAP/BIRC5.
  SEPTIN4 inhibits BIRC2/XIAP/BIRC5.
  HTRA2 inhibits BIRC2/XIAP/BIRC5.
  ATM activates TP53 by phosphorylation.
  TP53 induces expression of BAK1, 110078506 [BAX]/110078547 [BAX], PIDD1, BID, APAF1, FAS and 110072186 [TNFRSF10A_B]/110076554 [TNFRSF10A_B].
  CYCS activates CASP9.
  CYCS binds APAF1.
  APAF1 activates CASP9.
  NGF activates NTRK1.
  NTRK1 indirectly activates PIK3CD group (PIK3CD, PIK3CB, PIK3CA, PIK3R2, PIK3R3, PIK3R1, 110082359 [PIK3CA_B_D]) and HRAS group (HRAS, KRAS, NRAS, 110078528 [KRAS]).
  HRAS group activates RAF1.
  RAF1 activates MAP2K1/MAP2K2 by phosphorylation.
  MAP2K1/MAP2K2 activates MAPK3/MAPK1 by phosphorylation.
  MAPK3/MAPK1 indirectly induces expression of BCL2.
  PIK3CD group activates Phosphatidylinositol-3,4,5-trisphosphate.
  Phosphatidylinositol-3,4,5-trisphosphate activates PDPK1.
  PDPK1 activates AKT2/AKT3/AKT1 by phosphorylation.
  AKT2/AKT3/AKT1 inhibits BAD by phosphorylation.
  AKT2/AKT3/AKT1 activates CHUK/IKBKB/IKBKG by phosphorylation.
  CSF2RB activates HRAS group.
  CSF2RB indirectly activates PIK3CD group.

[Genes]
  PIK3CD (110073252): phosphatidylinositol 4,5-bisphosphate 3-kinase catalytic subunit delta isoform isoform X1 [K00922; EC 2.7.1.153]
  PIK3CB (110078719): phosphatidylinositol 4,5-bisphosphate 3-kinase catalytic subunit beta isoform [K00922; EC 2.7.1.153]
  PIK3CA (110081909): phosphatidylinositol 4,5-bisphosphate 3-kinase catalytic subunit alpha isoform isoform X1 [K00922; EC 2.7.1.153]
  110082359: phosphatidylinositol 4,5-bisphosphate 3-kinase catalytic subunit alpha isoform-like [K00922; EC 2.7.1.153]
  ENDOG (110079668): endonuclease G, mitochondrial [K01173]
  CTSC (110071074): dipeptidyl peptidase 1 [K01275; EC 3.4.14.1]
  CTSB (110070450): cathepsin B isoform X1 [K01363; EC 3.4.22.1]
  110079244: cathepsin L1-like [K01365; EC 3.4.22.15]
  110079295: cathepsin L1-like isoform X1 [K01365; EC 3.4.22.15]
  110079320: cathepsin L1-like isoform X1 [K01365; EC 3.4.22.15]
  110079322: cathepsin L1-like [K01365; EC 3.4.22.15]
  CTSL (110085548): cathepsin L1 isoform X1 [K01365; EC 3.4.22.15]
  CTSH (110091401): pro-cathepsin H [K01366; EC 3.4.22.16]
  CAPN1 (110070204): LOW QUALITY PROTEIN: calpain-1 catalytic subunit [K01367; EC 3.4.22.52]
  CAPN11 (110074688): calpain-11 [K01367; EC 3.4.22.52]
  CTSS (110081451): cathepsin S [K01368; EC 3.4.22.27]
  CTSK (110081453): cathepsin K isoform X1 [K01371; EC 3.4.22.38]
  CTSF (110088139): cathepsin F [K01373; EC 3.4.22.41]
  CTSO (110072780): cathepsin O [K01374; EC 3.4.22.42]
  CTSD (110076569): cathepsin D [K01379; EC 3.4.23.5]
  110078570: LOW QUALITY PROTEIN: cathepsin D-like [K01379; EC 3.4.23.5]
  APAF1 (110084192): apoptotic protease-activating factor [K02084]
  BAD (110083340): bcl2-associated agonist of cell death [K02158]
  110078506: apoptosis regulator BAX-like isoform X1 [K02159]
  110078547: apoptosis regulator BAX-like [K02159]
  BCL2 (110075422): apoptosis regulator Bcl-2 isoform X1 [K02161]
  BCL2A1 (110072958): hematopoietic Bcl-2-related protein A1 [K02162]
  CASP2 (110091477): caspase-2 isoform X1 [K02186; EC 3.4.22.55]
  CASP3 (110083865): caspase-3 [K02187; EC 3.4.22.56]
  DAXX (110091030): death-associated protein 6 [K02308]
  DFFA (110073243): DNA fragmentation factor, 45 kD, alpha subunit [K02310]
  DFFB (110072637): DNA fragmentation factor, 40 kD, beta subunit [K02311; EC 3.-.-.-]
  FADD (110073515): FAS-associated death domain protein [K02373]
  PTPN13 (110085324): tyrosine-protein phosphatase non-receptor type 13 [K02374]
  MCL1 (110081542): myeloid leukemia cell differntiation protein MCL-1 [K02539]
  NFKB1 (110085341): nuclear factor NF-kappa-B p105 subunit isoform X1 [K02580]
  NGF (110072378): beta-nerve growth factor [K02582]
  PIK3R2 (110072561): phosphatidylinositol 3-kinase regulatory subunit beta [K02649]
  PIK3R3 (110073778): phosphatidylinositol 3-kinase regulatory subunit gamma isoform X1 [K02649]
  PIK3R1 (110073951): phosphatidylinositol 3-kinase regulatory subunit alpha isoform X1 [K02649]
  HRAS (110074175): GTPase HRas [K02833]
  RIPK1 (110077096): receptor-interacting serine/threonine-protein kinase 1 isoform X1 [K02861; EC 2.7.11.1]
  TNF (110069889): tumor necrosis factor [K03156]
  110076953: tumor necrosis factor receptor superfamily member 1A-like isoform X1 [K03158]
  TRADD (110085719): tumor necrosis factor receptor type 1-associated DEATH domain protein [K03171]
  TRAF1 (110087473): TNF receptor-associated factor 1-like [K03172]
  TRAF2 (110087462): TNF receptor-associated factor 2 [K03173; EC 2.3.2.27]
  NTRK1 (110081467): high affinity nerve growth factor receptor [K03176; EC 2.7.10.1]
  EIF2S1 (110082326): translation initiation factor 2 subunit 1 [K03237]
  CAPN2 (110075406): calpain-2 catalytic subunit [K03853; EC 3.4.22.53]
  RAF1 (110083799): RAF proto-oncogene serine/threonine-protein kinase isoform X1 [K04366; EC 2.7.11.1]
  MAP2K1 (110085468): dual specificity mitogen-activated protein kinase kinase 1 [K04368; EC 2.7.12.2]
  MAP2K2 (110072466): dual specificity mitogen-activated protein kinase kinase 2 [K04369; EC 2.7.12.2]
  MAPK3 (110081803): mitogen-activated protein kinase 3 [K04371; EC 2.7.11.24]
  MAPK1 (110088651): mitogen-activated protein kinase 1 [K04371; EC 2.7.11.24]
  ATF4 (110088080): cyclic AMP-dependent transcription factor ATF-4 [K04374]
  FOS (110079111): proto-oncogene c-Fos [K04379]
  FASLG (110089831): tumor necrosis factor ligand superfamily member 6 isoform X1 [K04389]
  FAS (110083121): tumor necrosis factor receptor superfamily member 6 isoform X1 [K04390]
  CASP6 (110087283): caspase-6 [K04396; EC 3.4.22.59]
  CASP7 (110071974): caspase-7 [K04397; EC 3.4.22.60]
  110084328: caspase-7-like [K04397; EC 3.4.22.60]
  CASP9 (110072690): caspase-9 [K04399; EC 3.4.22.62]
  110089021: caspase-10-like [K04400; EC 3.4.22.63]
  GADD45B (110072507): growth arrest and DNA damage-inducible protein GADD45 beta [K04402]
  GADD45A (110079870): growth arrest and DNA damage-inducible protein GADD45 alpha [K04402]
  GADD45G (110080579): growth arrest and DNA damage-inducible protein GADD45 gamma [K04402]
  MAP3K5 (110071741): mitogen-activated protein kinase kinase kinase 5 [K04426; EC 2.7.11.25]
  MAPK9 (110073473): mitogen-activated protein kinase 9 isoform X1 [K04440; EC 2.7.11.24]
  MAPK10 (110085327): mitogen-activated protein kinase 10 isoform X1 [K04440; EC 2.7.11.24]
  MAPK8 (110087777): mitogen-activated protein kinase 8 isoform X1 [K04440; EC 2.7.11.24]
  JUN (110077124): transcription factor AP-1 [K04448]
  TP53 (110087754): cellular tumor antigen p53 [K04451]
  DDIT3 (110070828): DNA damage-inducible transcript 3 protein [K04452]
  AKT2 (110075706): RAC-beta serine/threonine-protein kinase [K04456; EC 2.7.11.1]
  AKT3 (110075943): RAC-gamma serine/threonine-protein kinase isoform X1 [K04456; EC 2.7.11.1]
  AKT1 (110090951): RAC-alpha serine/threonine-protein kinase [K04456; EC 2.7.11.1]
  MAP3K14 (110081369): mitogen-activated protein kinase kinase kinase 14 isoform X1 [K04466; EC 2.7.11.25]
  CHUK (110087236): inhibitor of nuclear factor kappa-B kinase subunit alpha [K04467; EC 2.7.11.10]
  BCL2L1 (110086731): bcl-2-like protein 1 [K04570]
  TNFSF10 (110079056): tumor necrosis factor ligand superfamily member 10 [K04721]
  110072186: tumor necrosis factor receptor superfamily member 10A-like isoform X1 [K04722]
  110076554: tumor necrosis factor receptor superfamily member 6-like [K04722]
  CFLAR (110089016): CASP8 and FADD-like apoptosis regulator [K04724]
  XIAP (110088616): E3 ubiquitin-protein ligase XIAP isoform X1 [K04725; EC 2.3.2.27]
  BID (110076704): BH3 interacting domain death agonist [K04726]
  AIFM1 (110084926): apoptosis-inducing factor 1 [K04727; EC 1.-.-.-]
  ATM (110084084): serine-protein kinase ATM [K04728; EC 2.7.11.1]
  NFKBIA (110083506): NF-kappa-B inhibitor alpha [K04734]
  RELA (110069799): transcription factor p65 [K04735]
  CSF2RB (110075971): cytokine receptor common subunit beta [K04738]
  ITPR1 (110088203): inositol 1,4,5-trisphosphate receptor type 1 isoform X1 [K04958]
  ITPR2 (110081241): inositol 1,4,5-trisphosphate receptor type 2 isoform X1 [K04959]
  ITPR3 (110080162): inositol 1,4,5-trisphosphate receptor type 3 isoform X1 [K04960]
  ACTB (110083726): actin, cytoplasmic 1 [K05692]
  110084444: actin, cytoplasmic 2-like [K05692]
  110084467: actin, cytoplasmic type 5-like [K05692]
  110084468: actin, cytoplasmic 3-like isoform X1 [K05692]
  ACTG1 (110089941): actin, cytoplasmic 2 [K05692]
  SPTAN1 (110078875): spectrin alpha chain, non-erythrocytic 1 isoform X1 [K06114]
  PDPK1 (110085010): 3-phosphoinositide-dependent protein kinase 1 [K06276; EC 2.7.11.1]
  IKBKB (110072148): inhibitor of nuclear factor kappa-B kinase subunit beta isoform X1 [K07209; EC 2.7.11.10]
  IKBKG (110089205): inhibitor of nuclear factor kappa-B kinase subunit gamma [K07210]
  TUBA8 (110070394): tubulin alpha-8 chain isoform X1 [K07374]
  110070395: tubulin alpha-4 chain-like [K07374]
  110070601: tubulin alpha-3 chain-like [K07374]
  110073375: tubulin alpha-8 chain [K07374]
  110073656: tubulin alpha-1B chain [K07374]
  110073662: tubulin alpha-1A chain [K07374]
  TUBA4A (110078182): tubulin alpha-4A chain [K07374]
  110078208: tubulin alpha-1D chain [K07374]
  110083393: tubulin alpha-3 chain isoform X1 [K07374]
  TUBAL3 (110089545): tubulin alpha chain-like 3 [K07374]
  LMNB1 (110077538): lamin-B1 [K07611]
  LMNB2 (110079268): lamin-B2 [K07611]
  110089570: perforin-1-like isoform X1 [K07818]
  110078528: GTPase HRas-like [K07827]
  KRAS (110082993): GTPase KRas isoform X1 [K07827]
  NRAS (110072322): GTPase NRas isoform X1 [K07828]
  CTSZ (110084725): cathepsin Z-like [K08568; EC 3.4.18.1]
  CTSZ (110084731): cathepsin Z [K08568; EC 3.4.18.1]
  CTSW (110069805): cathepsin W [K08569; EC 3.4.22.-]
  HTRA2 (110079828): serine protease HTRA2, mitochondrial [K08669; EC 3.4.21.108]
  BIRC5 (110087327): baculoviral IAP repeat-containing protein 5.1-like [K08731]
  BIRC5 (110090465): baculoviral IAP repeat-containing protein 5 [K08731]
  CYCS (110072471): cytochrome c [K08738]
  ERN1 (110073407): serine/threonine-protein kinase/endoribonuclease IRE1 [K08852; EC 2.7.11.1, 3.1.26.-]
  EIF2AK3 (110086330): eukaryotic translation initiation factor 2-alpha kinase 3 isoform X1 [K08860; EC 2.7.11.1]
  PIDD1 (110074212): leucine-rich repeats and death domain-containing protein [K10130]
  DIABLO (110083844): diablo [K10522]
  PARP4 (110083554): poly [ADP-ribose] polymerase 4 [K10798; EC 2.4.2.-]
  PARP3 (110084489): poly [ADP-ribose] polymerase 3 [K10798; EC 2.4.2.-]
  PARP2 (110089562): poly [ADP-ribose] polymerase 2 isoform X1 [K10798, K28005; EC 2.4.2.-, 2.4.2.30]
  110077295: lamin-L(III)-like [K12641]
  LMNA (110091219): lamin [K12641]
  BAK1 (110080152): bcl-2 homologous antagonist/killer [K14021]
  BIRC2 (110080243): baculoviral IAP repeat-containing protein 2 [K16060]
  BCL2L11 (110087021): bcl-2-like protein 11 isoform X1 [K16341]
  SEPTIN4 (110084497): septin-4-like isoform X1 [K16943]
  DAB2IP (110078805): disabled homolog 2-interacting protein [K19901]
  PARP1 (110075358): poly [ADP-ribose] polymerase 1 [K24070; EC 2.4.2.30]

Name of this pathway: Apoptosis - Pogona vitticeps (central bearded dragon)
KEGG pathway pvt04210
Class: Cellular Processes > Cell growth and death
